L-phenylalanine biosynthesis in Hyphomonas hirschiana VP5

Class: Amino-acid biosynthesis. Proteins placed by automatic annotation (unreviewed entries).

Sub-pathway: phenylpyruvate from prephenate
Step 1 of 1: prephenate dehydratase (EC 4.2.1.51). Genes: HHI_01935 (A0A059G0D5)
  prephenate + H(+) = 3-phenylpyruvate + CO2 + H2O [RHEA:21648]
